GDP-mannose metabolism

Organism: Triticum timopheevii subsp. timopheevii
Source: Plant Reactome R-TTI-1119628

Inferred computationally, by protein orthology, from the curated rice pathway; names of forms and residue numbers follow that pathway's proteins.

Part of: Carbohydrate metabolism

Steps in order:

1. Mannokinase
Reaction: Man + ATP => Man6P + ADP
Location: cytosol
Catalyst: Mannokinase, mannokinase activity (EC 2.7.1.7)
Where:
  Man = D-mannopyranose
  Man6P = D-mannopyranose 6-phosphate(2-)
  Mannokinase = any of Homologues of hexokinase 3 (LOC_OS01G71320), Homologues of HXK10
  Homologues of hexokinase 3 (LOC_OS01G71320) = any of Tritim_EIv0.3_0664460, Tritim_EIv0.3_0796960
  Homologues of HXK10 = any of Tritim_EIv0.3_0139500, Tritim_EIv0.3_0055360
Leads to: step 3, step 2
Leads on, in another pathway, to: mannose-6-phosphate->fructose-6-phosphate (in Mannose degradation)

2. Conversion of F6P to M6P
Reaction: Fru(6)P => Man6P
Location: cytosol
Catalyst: Homologues of mannose-6-phosphate isomerase, mannose-6-phosphate isomerase activity (EC 5.3.1.8)
Where:
  Fru(6)P = beta-D-fructofuranose 6-phosphate(2-)
  Homologues of mannose-6-phosphate isomerase = any of Tritim_EIv0.3_0463790, Tritim_EIv0.3_0559980
Follows, from another pathway: Conversion of G6P to F6P (in Ascorbate biosynthesis)
Leads to: step 3

3. Conversion of M6P to M1P
Reaction: Man6P => alpha-D-mannose 1-phosphate
Location: cytosol
Catalyst: Homologues of phosphomannomutase, phosphomannomutase activity (EC 5.4.2.8)
Where:
  Homologues of phosphomannomutase = any of Tritim_EIv0.3_0308730, Tritim_EIv0.3_0446930, Tritim_EIv0.3_0879340, Tritim_EIv0.3_0744130, Tritim_EIv0.3_1522990
Leads on, in another pathway, to: Conversion of M1P to GDP-mannose (in Ascorbate biosynthesis)

Members (11): Tritim_EIv0.3_0055360, Tritim_EIv0.3_0139500, Tritim_EIv0.3_0308730, Tritim_EIv0.3_0446930, Tritim_EIv0.3_0463790, Tritim_EIv0.3_0559980, Tritim_EIv0.3_0664460, Tritim_EIv0.3_0744130, Tritim_EIv0.3_0796960, Tritim_EIv0.3_0879340, Tritim_EIv0.3_1522990